Organism: Pseudomonas jilinensis. Proteins placed by automatic annotation (unreviewed entries).

Sub-pathway: IMP from 5-formamido-1-(5-phospho-D-ribosyl)imidazole-4-carboxamide
Step 1 of 1: IMP cyclohydrolase (EC 3.5.4.10); phosphoribosylaminoimidazolecarboxamide formyltransferase (EC 2.1.2.3). Genes: purH (C2846_01115, A0A396S1X8)
  IMP + H2O = 5-formamido-1-(5-phospho-D-ribosyl)imidazole-4-carboxamide [RHEA:18445]
  (6R)-10-formyltetrahydrofolate + 5-amino-1-(5-phospho-beta-D-ribosyl)imidazole-4-carboxamide = 5-formamido-1-(5-phospho-D-ribosyl)imidazole-4-carboxamide + (6S)-5,6,7,8-tetrahydrofolate [RHEA:22192]

Sub-pathway: N(1)-(5-phospho-D-ribosyl)glycinamide from 5-phospho-alpha-D-ribose 1-diphosphate
Step 1 of 2: amidophosphoribosyltransferase (EC 2.4.2.14). Genes: purF (C2846_10255, A0A396RXZ6)
  5-phospho-beta-D-ribosylamine + L-glutamate + diphosphate = 5-phospho-alpha-D-ribose 1-diphosphate + L-glutamine + H2O [RHEA:14905]
Step 2 of 2: phosphoribosylamine--glycine ligase (EC 6.3.4.13). Genes: purD (C2846_01110, A0A396S8F3)
  5-phospho-beta-D-ribosylamine + glycine + ATP = N(1)-(5-phospho-beta-D-ribosyl)glycinamide + ADP + phosphate + H(+) [RHEA:17453]

Sub-pathway: N(2)-formyl-N(1)-(5-phospho-D-ribosyl)glycinamide from N(1)-(5-phospho-D-ribosyl)glycinamide (10-formyl THF route)
Step 1 of 1: phosphoribosylglycinamide formyltransferase 1 (EC 2.1.2.2). Genes: purN (C2846_05055, A0A396RYY0)
  N(1)-(5-phospho-beta-D-ribosyl)glycinamide + (6R)-10-formyltetrahydrofolate = N(2)-formyl-N(1)-(5-phospho-beta-D-ribosyl)glycinamide + (6S)-5,6,7,8-tetrahydrofolate + H(+) [RHEA:15053]

Sub-pathway: N(2)-formyl-N(1)-(5-phospho-D-ribosyl)glycinamide from N(1)-(5-phospho-D-ribosyl)glycinamide (formate route)
Step 1 of 1: phosphoribosylglycinamide formyltransferase 2 (EC 6.3.1.21). Genes: purT (C2846_16710, A0A396RTD0)
  N(1)-(5-phospho-beta-D-ribosyl)glycinamide + formate + ATP = N(2)-formyl-N(1)-(5-phospho-beta-D-ribosyl)glycinamide + ADP + phosphate + H(+) [RHEA:24829]

Sub-pathway: 5-amino-1-(5-phospho-D-ribosyl)imidazole from N(2)-formyl-N(1)-(5-phospho-D-ribosyl)glycinamide
Step 1 of 2: phosphoribosylformylglycinamidine synthase (EC 6.3.5.3). Genes: purL (C2846_17870, A0A396RSV7)
  N(2)-formyl-N(1)-(5-phospho-beta-D-ribosyl)glycinamide + L-glutamine + ATP + H2O = 2-formamido-N(1)-(5-O-phospho-beta-D-ribosyl)acetamidine + L-glutamate + ADP + phosphate + H(+) [RHEA:17129]
Step 2 of 2: phosphoribosylformylglycinamidine cyclo-ligase (EC 6.3.3.1). Genes: purM (C2846_05060, A0A396RZE2)
  2-formamido-N(1)-(5-O-phospho-beta-D-ribosyl)acetamidine + ATP = 5-amino-1-(5-phospho-beta-D-ribosyl)imidazole + ADP + phosphate + H(+) [RHEA:23032]

Sub-pathway: 5-amino-1-(5-phospho-D-ribosyl)imidazole-4-carboxylate from 5-amino-1-(5-phospho-D-ribosyl)imidazole (N5-CAIR route)
Step 1 of 2: 5-(carboxyamino)imidazole ribonucleotide synthase (EC 6.3.4.18). Genes: purK (C2846_12205, A0A396S251)
  5-amino-1-(5-phospho-beta-D-ribosyl)imidazole + hydrogencarbonate + ATP = 5-carboxyamino-1-(5-phospho-D-ribosyl)imidazole + ADP + phosphate + 2 H(+) [RHEA:19317]
Step 2 of 2: 5-(carboxyamino)imidazole ribonucleotide mutase (EC 5.4.99.18). Genes: purE (C2846_12200, A0A396RZB9)
  5-carboxyamino-1-(5-phospho-D-ribosyl)imidazole + H(+) = 5-amino-1-(5-phospho-D-ribosyl)imidazole-4-carboxylate [RHEA:13193]

Sub-pathway: 5-amino-1-(5-phospho-D-ribosyl)imidazole-4-carboxamide from 5-amino-1-(5-phospho-D-ribosyl)imidazole-4-carboxylate
Step 1 of 2: phosphoribosylaminoimidazolesuccinocarboxamide synthase (EC 6.3.2.6). Genes: purC (C2846_05260, A0A396RZ19)
  5-amino-1-(5-phospho-D-ribosyl)imidazole-4-carboxylate + L-aspartate + ATP = (2S)-2-[5-amino-1-(5-phospho-beta-D-ribosyl)imidazole-4-carboxamido]succinate + ADP + phosphate + 2 H(+) [RHEA:22628]
Step 2 of 2: adenylosuccinate lyase (EC 4.3.2.2). Genes: C2846_07990 (A0A396RYW0)
  N(6)-(1,2-dicarboxyethyl)-AMP = fumarate + AMP [RHEA:16853]
  (2S)-2-[5-amino-1-(5-phospho-beta-D-ribosyl)imidazole-4-carboxamido]succinate = 5-amino-1-(5-phospho-beta-D-ribosyl)imidazole-4-carboxamide + fumarate [RHEA:23920]

Sub-pathway: formate from 10-formyl-5,6,7,8-tetrahydrofolate
Step 1 of 1: formyltetrahydrofolate deformylase (EC 3.5.1.10). Genes: purU (C2846_14290, A0A396RUH3), purU (C2846_05905, A0A396S2V0)
  (6R)-10-formyltetrahydrofolate + H2O = (6S)-5,6,7,8-tetrahydrofolate + formate + H(+) [RHEA:19833]

Pathway: IMP biosynthesis via de novo pathway (purine metabolism) in Pseudomonas jilinensis.
